Pathway: Folate transport and metabolism - Janibacter sp. YB324
KEGG pathway jay04981
Organism: Janibacter sp. YB324 (Prokaryotes > Bacteria > Actinomycetota > Janibacter)
The steps and any description are KEGG's general ones. This genome's genes are matched to them by orthology.
Only part of this genome's gene assignments is listed here.
Class: Organismal Systems > Digestive system

[Genes]
* H7A72_10235: dihydrofolate reductase [K00287; EC 1.5.1.3]
* metH (H7A72_08080): methionine synthase [K00548; EC 2.1.1.13]
* H7A72_10230: thymidylate synthase [K00560; EC 2.1.1.45]
* H7A72_04180: serine hydroxymethyltransferase [K00600; EC 2.1.2.1]
* H7A72_02085: 5-formyltetrahydrofolate cyclo-ligase [K01934; EC 6.3.3.2]
